Organism: Campylobacter avium LMG 24591. Proteins placed by automatic annotation (unreviewed entries).

Sub-pathway: ADP-L-glycero-beta-D-manno-heptose from D-glycero-beta-D-manno-heptose 7-phosphate
Step 1 of 4: D-glycero-beta-D-manno-heptose-7-phosphate kinase (EC 2.7.1.167); D-glycero-beta-D-manno-heptose 1-phosphate adenylyltransferase (EC 2.7.7.70). Genes: waaE (CAV_1331, A0A222MYK2)
  D-glycero-beta-D-manno-heptose 7-phosphate + ATP = D-glycero-beta-D-manno-heptose 1,7-bisphosphate + ADP + H(+) [RHEA:27473]
  D-glycero-beta-D-manno-heptose 1-phosphate + ATP + H(+) = ADP-D-glycero-beta-D-manno-heptose + diphosphate [RHEA:27465]

Pathway: ADP-L-glycero-beta-D-manno-heptose biosynthesis (nucleotide-sugar biosynthesis) in Campylobacter avium LMG 24591.
